A KEGG organism pathway
Organism: Nitrosomonas ureae (Prokaryotes > Bacteria > Betaproteobacteria > Nitrosomonas)
Genes are placed on KEGG's reference pathway by orthology. The organism may not use every step.

Reactions:
- Geraniol => Geranial. Geraniol + NADP+ <=> Geranial + NADPH + H+ (R03581, EC 1.1.1.183). Catalysed by alcohol/geraniol dehydrogenase (NADP+): ATY38_10105.
- 7-Methyl-3-oxo-6-octenoyl-CoA => 5-Methylhex-4-enoyl-CoA. 7-Methyl-3-oxo-6-octenoyl-CoA + CoA <=> 5-Methylhex-4-enoyl-CoA + Acetyl-CoA (R08091, EC 2.3.1.16). Catalysed by acetyl-CoA acyltransferase: ATY38_11135.
- 5-Methyl-3-oxo-4-hexenoyl-CoA => 3-Methylcrotonyl-CoA. 5-Methyl-3-oxo-4-hexenoyl-CoA + CoA <=> 3-Methylcrotonyl-CoA + Acetyl-CoA (R08095, EC 2.3.1.16). Catalysed by acetyl-CoA acyltransferase: ATY38_11135.
- Nerol => cis-Citral. Nerol + NADP+ <=> cis-Citral + NADPH + H+ (R08083, EC 1.1.1.183). Catalysed by alcohol/geraniol dehydrogenase (NADP+): ATY38_10105.

Name of this pathway: Pinene, camphor and geraniol degradation - Nitrosomonas ureae
KEGG pathway nur00907
Class: Metabolism > Metabolism of terpenoids and polyketides
